Glutathione metabolism in Actinosynnema pretiosum
Subsystem of ATCC31280 (hongzhonglu/AlphaGEM), a genome-scale metabolic model of Actinosynnema pretiosum. It holds 3 reactions and 17 genes.

1. glutathione gamma glutamylaminopeptidase (rxn00350_c0), EC 2.3.2.2, 3.4.19.13
   H2O + GSH <-> L-Glutamate + Cys-Gly  (cytosol)
   Genes: 42197.4.peg.5412 or 42197.4.peg.51

2. L cysteinylglycine dipeptidase (rxn00650_c0), EC 3.4.11.1, 3.4.11.2, 3.4.11.23
   H2O + Cys-Gly <-> Glycine + L-Cysteine  (cytosol)
   Genes: (42197.4.peg.6693 or 42197.4.peg.3528 or 42197.4.peg.5982 or 42197.4.peg.4277) or (42197.4.peg.771 or 42197.4.peg.1346) or (42197.4.peg.5430 or 42197.4.peg.6024) or 42197.4.peg.1117

3. Thiosulfate:thiol sulfurtransferase (rxn06060_c0), EC 2.8.1.3
   H2S2O3 + 2 GSH <-> H+ + Sulfite + H2S + Oxidized glutathione  (cytosol)
   Genes: 42197.4.peg.5817 or 42197.4.peg.5843 or 42197.4.peg.142 or 42197.4.peg.4167 or 42197.4.peg.6147 or 42197.4.peg.5936

Genes: 42197.4.peg.6693, 42197.4.peg.3528, 42197.4.peg.5982, 42197.4.peg.4277, 42197.4.peg.771, 42197.4.peg.1346, 42197.4.peg.5430, 42197.4.peg.6024, 42197.4.peg.1117, 42197.4.peg.5412, 42197.4.peg.51, 42197.4.peg.5817, 42197.4.peg.5843, 42197.4.peg.142, 42197.4.peg.4167, 42197.4.peg.6147, 42197.4.peg.5936